spermine biosynthesis

Organism: Prunus persica
Source: PpersicaCyc enzyme list, placed on PMN pathways by enzyme name (computationally predicted pathway/genome database)

Identifier: ARGSPECAT-PWY
Pathway class: Amide, Amidine, Amine, and Polyamine Biosynthesis
Part of: superpathway of polyamine biosynthesis
Linked pathways: spermine -> β-alanine biosynthesis; S-adenosyl-L-methionine -> S-adenosyl-L-methionine biosynthesis; spermidine -> spermidine biosynthesis I
Evidence in the reference record: experimental
References: PMID 3157043, 9573363

Summary (from the reference record of this pathway):
General Information: The polyamines (the most common of which are putrescine, spermidine and spermine) are a group of positively charged organic polycations that are involved in many biological processes, including binding to nucleic acids, stabilizing membranes, and stimulating several enzymes. In plants, polyamines have been involved in senescence and morphogenesis [PMID 11537482]. Their specific molecular functions in vivo are however not yet fully understood. putrescine and spermidine are found in all life forms, and spermine is found mostly in eukaryotes. spermine is formed by the addition of a propylamine moiety to spermidine, catalyzed by an aminopropyltransferase termed spermine synthase. The propylamine group is transferred from S-adenosyl 3-(methylthio)propylamine, which is produced by the action of the pyruvoyl-containing enzyme adenosylmethionine decarboxylase. The other product of the aminopropyltransferase reaction is S-methyl-5'-thioadenosine (MTA), which is recycled back to L-methionine.

Reaction steps:
1. S-adenosyl-L-methionine + H+ => S-adenosyl 3-(methylsulfanyl)propylamine + CO2 (EC 4.1.1.50; SAMDECARB-RXN)
   enzyme: S-adenosylmethionine decarboxylase, encoded by Prupe.1G299500, Prupe.3G243900, Prupe.1G147600
2. spermidine + S-adenosyl 3-(methylsulfanyl)propylamine => H+ + spermine + S-methyl-5'-thioadenosine (EC 2.5.1.22; SPERMINE-SYNTHASE-RXN)
   enzyme: spermine synthase, encoded by Prupe.2G312400, Prupe.1G011700

Genes (5): Prupe.1G299500, Prupe.3G243900, Prupe.1G147600, Prupe.2G312400, Prupe.1G011700
